L-lysine biosynthesis via DAP pathway in Alkalilimnicola ehrlichii

Class: Amino-acid biosynthesis. Proteins placed by automatic annotation (unreviewed entries).

Sub-pathway: (S)-tetrahydrodipicolinate from L-aspartate
Step 1 of 4: aspartate kinase (EC 2.7.2.4). Genes: CAL65_17460 (A0A3E0WN15)
  L-aspartate + ATP = 4-phospho-L-aspartate + ADP [RHEA:23776]
Step 2 of 4: aspartate-semialdehyde dehydrogenase (EC 1.2.1.11). Genes: asd (CAL65_02790, A0A3E0X3F1)
  L-aspartate 4-semialdehyde + phosphate + NADP(+) = 4-phospho-L-aspartate + NADPH + H(+) [RHEA:24284]
Step 3 of 4: 4-hydroxy-tetrahydrodipicolinate synthase (EC 4.3.3.7). Genes: dapA (CAL65_20735, A0A3E0WJL1)
  L-aspartate 4-semialdehyde + pyruvate = (2S,4S)-4-hydroxy-2,3,4,5-tetrahydrodipicolinate + H2O + H(+) [RHEA:34171]
Step 4 of 4: 4-hydroxy-tetrahydrodipicolinate reductase (EC 1.17.1.8). Genes: dapB (CAL65_14145, A0A3E0WRR2)
  (S)-2,3,4,5-tetrahydrodipicolinate + NADP(+) + H2O = (2S,4S)-4-hydroxy-2,3,4,5-tetrahydrodipicolinate + NADPH + H(+) [RHEA:35331]
  (S)-2,3,4,5-tetrahydrodipicolinate + NAD(+) + H2O = (2S,4S)-4-hydroxy-2,3,4,5-tetrahydrodipicolinate + NADH + H(+) [RHEA:35323]

Sub-pathway: L-lysine from DL-2,6-diaminopimelate
Step 1 of 1: diaminopimelate decarboxylase (EC 4.1.1.20). Genes: lysA (CAL65_05370, A0A3E0WZ06)
  meso-2,6-diaminopimelate + H(+) = L-lysine + CO2 [RHEA:15101]

Sub-pathway: LL-2,6-diaminopimelate from (S)-tetrahydrodipicolinate (succinylase route)
Step 1 of 3: 2,3,4,5-tetrahydropyridine-2,6-dicarboxylate N-succinyltransferase (EC 2.3.1.117). Genes: dapD (CAL65_14160, A0A3E0WPE3)
  (S)-2,3,4,5-tetrahydrodipicolinate + succinyl-CoA + H2O = (S)-2-succinylamino-6-oxoheptanedioate + CoA [RHEA:17325]
Step 3 of 3: succinyl-diaminopimelate desuccinylase (EC 3.5.1.18). Genes: dapE (CAL65_14150, A0A3E0WPG5)
  N-succinyl-(2S,6S)-2,6-diaminopimelate + H2O = (2S,6S)-2,6-diaminopimelate + succinate [RHEA:22608]
